Cell-Cell communication

Organism: Canis familiaris
Source: Reactome R-CFA-1500931

Inferred computationally, by protein orthology, from the curated human pathway; names of forms and residue numbers follow that pathway's proteins.

Sub-pathways:
- Cell junction organization
- Nephrin family interactions
- Signal regulatory protein family interactions

Evidence (PubMed): 18837673, 20554646, 12598678, 17766183, 1616050, 16691243

Participating genes (sub-pathways included) (223): 6881, 7999, 9093, A0A8I3NGV0, A0A8I3NUE4, A0A8I3NWA6, A0A8I3NZV6, A0A8I3P6M7, A0A8I3P6W8, A0A8I3PDV7, A0A8I3PFZ3, A0A8I3PJW0, A0A8I3PWS3, A0A8I3PYH6, A0A8I3Q3X7, A0A8I3RV69, A0A8I3RVQ1, A0A8I3S0A6, A0A8I3S5W6, ACTN1, ADAM19, ADAM33, ADRM1, AFDN, AMOT, ANGPTL4, ARHGAP32, ARHGEF4, ARHGEF6, BANP, BIRC2, BIRC4, CADM1, CADM2, CADM3, CANX, CBLL1, CD151, CD47, CDC42, CDH1, CDH10, CDH11, CDH12, CDH13, CDH15, CDH17, CDH18, CDH2, CDH24, CDH3, CDH4, CDH5, CDH6, CDH7, CDH8, CDH9, COL17A1, CSNK2A1, CSNK2A2, CSNK2B, CTBP1, CTBP2, CTNNA1, CTNNB1, CTNND1, CTSB, CTSL3, CTSS, DAD1, DDOST, DNTTIP1, DOCK1, DST, EED, ELMO1, EPS15, EZH2, F11R, FARP2, FBLIM1, FERMT2, FLNA, FLNC, FURIN, FYB1, FYN, GANAB, GRB2, H2AC16, H2AC4, H2AC6, H2AJ, H2AX, H2AZ2, H2BC10, H2BC15, H2BC2, H2BC21, H2BC26, H2BC27, H2BC3, H3C4, HACE1, HDAC1, HDAC2, HOXC8, IL6, IL6R, IL6ST, ILF3, ILK, ITGA6, ITGB1, ITGB4, JAK1, JAK2, JUP, KDM1A, KIRREL1, KIRREL2, KIRREL3, LOC100684247, LOC100686569, LOC119867697, LOC119868947, LOC119868972, LOC119877881, LOC119877882, LOC485809, LOC609523, LOC612779, MDM2, MOGS, MTBP, NCK1, NCK2, NECTIN1, NECTIN2, NECTIN3, NECTIN4, NPHS1, OSTC, PARD3, PARD6A, PARD6B, PARD6G, PARVA, PARVB, PCSK6, PCSK7, PIP5K1C, PLEC, POMT1, POMT2, PRKCI, PRKCSH, PSMA1, PSMA2, PSMA3, PSMA4, PSMA5, PSMA7, PSMB1, PSMB2, PSMB3, PSMB5, PSMB6, PSMB7, PSMC1, PSMC2, PSMC3, PSMC4, PSMC5, PSMC6, PSMD1, PSMD11, PSMD12, PSMD13, PSMD2, PSMD3, PSMD6, PSMD7, PSMD8, PTK2B, PVR, PXN, QTRT1, RAC1, RACK1, RNF19B, RPN1, RPN2, RPS27A, SDK1, SDK2, SEC11A, SEC11C, SIRPA, SKAP2, SMARCA4, SP1, SPCS1, SPCS2, SRC, STAT3, STT3A, SUZ12, TESK1, TIAM1, TLE1, TMEM258, TRAF7, TYK2, TYROBP, UBA52, VASP, VAV2, VCL, WASL, ZEB1, ZEB2, ZMYM2